# Glycosphingolipid biosynthesis - ganglio series - Oncorhynchus clarkii lewisi (westslope cutthroat trout)
KEGG pathway ocla00604
Organism: Oncorhynchus clarkii lewisi (westslope cutthroat trout) (Eukaryotes > Animals > Fishes > other Teleostei)
Derived from the reference map by orthology, which does not show that the pathway is active here.
Class: Metabolism > Glycan biosynthesis and metabolism

Glycosphingolipid biosynthesis, ganglio series, LacCer => GT3 (module M00069, complete in this genome):
(1) Lactosylceramide => GM3. CMP-N-acetylneuraminate + Lactosylceramide <=> CMP + GM3 (R05937, EC 2.4.3.9). Catalysed by lactosylceramide alpha-2,3-sialyltransferase (sialyltransferase 9): st3gal5 (139390767).
(2) GM3 => GD3. CMP-N-acetylneuraminate + GM3 <=> CMP + GD3 (R05940, EC 2.4.3.8). Catalysed by alpha-N-acetylneuraminate alpha-2,8-sialyltransferase (sialyltransferase 8A): st8sia1 (139392819).
(3) GD3 => GT3. CMP-N-acetylneuraminate + GD3 <=> CMP + GT3 (R05947, EC 2.4.3.8). Catalysed by alpha-N-acetyl-neuraminate alpha-2,8-sialyltransferase (sialyltransferase 8E): 139387932; alpha-N-acetylneuraminate alpha-2,8-sialyltransferase (sialyltransferase 8A): st8sia1.

Further reactions:
  Lactosylceramide => GA2. UDP-N-acetyl-D-galactosamine + Lactosylceramide <=> UDP + GA2 (R05938, EC 2.4.1.92). Catalysed by (N-Acetylneuraminyl)-galactosylglucosylceramide N-acetylgalactosaminyltransferase: 139371085, 139413525, 139416834.
  GA2 => Asialo-GM1. UDP-D-galactose + GA2 <=> UDP + Asialo-GM1 (R05956, EC 2.4.1.62). Catalysed by ganglioside galactosyltransferase: b3galt4 (139368815), 139417211.
  Asialo-GM1 => GM1b. CMP-N-acetylneuraminate + Asialo-GM1 <=> CMP + GM1b (R05957, EC 2.4.3.2). Catalysed by beta-galactoside alpha-2,3-sialyltransferase (sialyltransferase 4A): 139372661, 139373563, 139388446, 139392289, 139396672; beta-galactoside alpha-2,3-sialyltransferase (sialyltransferase 4B): 139371184, 139415893.
  GM1b => GD1c. CMP-N-acetylneuraminate + GM1b <=> CMP + GD1c (R05958). Catalysed by alpha-N-acetyl-neuraminate alpha-2,8-sialyltransferase (sialyltransferase 8E): 139387932.
  GM1b => GD1a. CMP-N-acetylneuraminate + GM1b <=> CMP + GD1a (R05959, EC 2.4.3.7). Catalysed by N-acetylgalactosaminide alpha-2,6-sialyltransferase (sialyltransferase 7C): st6galnac3 (139387380); N-acetylgalactosaminide alpha-2,6-sialyltransferase (sialyltransferase 7D): st6galnac4 (139408430); N-acetylgalactosaminide alpha-2,6-sialyltransferase (sialyltransferase 7F): 139388513, st6galnac6 (139408427).
  GM3 => GM2. UDP-N-acetyl-D-galactosamine + GM3 <=> UDP + GM2 (R05939, EC 2.4.1.92). Catalysed by (N-Acetylneuraminyl)-galactosylglucosylceramide N-acetylgalactosaminyltransferase: 139371085, 139413525, 139416834.
  GM2 => GM1. UDP-D-galactose + GM2 <=> UDP + GM1 (R05941, EC 2.4.1.62). Catalysed by ganglioside galactosyltransferase: b3galt4, 139417211.
  GM1 => GD1a. CMP-N-acetylneuraminate + GM1 <=> CMP + GD1a (R05942, EC 2.4.3.2). Catalysed by beta-galactoside alpha-2,3-sialyltransferase (sialyltransferase 4A): 139372661, 139373563, 139388446, 139392289, 139396672; beta-galactoside alpha-2,3-sialyltransferase (sialyltransferase 4B): 139371184, 139415893.
  GD1a => GT1a. CMP-N-acetylneuraminate + GD1a <=> CMP + GT1a (R05943, EC 2.4.3.-). Catalysed by alpha-N-acetyl-neuraminate alpha-2,8-sialyltransferase (sialyltransferase 8E): 139387932.
  GD1a => GT1aalpha. CMP-N-acetylneuraminate + GD1a <=> CMP + GT1aalpha (R05945). Catalysed by N-acetylgalactosaminide alpha-2,6-sialyltransferase (sialyltransferase 7F): 139388513, st6galnac6.
  GM1 => GM2. GM1 + H2O <=> GM2 + D-Galactose (R06010, EC 3.2.1.23). Catalysed by beta-galactosidase: glb1 (139418841).
  GM2 => GM3. GM2 + H2O <=> GM3 + N-Acetyl-D-galactosamine (R06004, EC 3.2.1.52). Catalysed by hexosaminidase: hexb (139388684), 139409879.
  GD3 => GD2. UDP-N-acetyl-D-galactosamine + GD3 <=> UDP + GD2 (R05946, EC 2.4.1.92). Catalysed by (N-Acetylneuraminyl)-galactosylglucosylceramide N-acetylgalactosaminyltransferase: 139371085, 139413525, 139416834.
  GD2 => GD1b. UDP-D-galactose + GD2 <=> UDP + GD1b (R05948, EC 2.4.1.62). Catalysed by ganglioside galactosyltransferase: b3galt4, 139417211.
  GD1b => GT1b. CMP-N-acetylneuraminate + GD1b <=> CMP + GT1b (R05949, EC 2.4.3.2). Catalysed by beta-galactoside alpha-2,3-sialyltransferase (sialyltransferase 4A): 139372661, 139373563, 139388446, 139392289, 139396672; beta-galactoside alpha-2,3-sialyltransferase (sialyltransferase 4B): 139371184, 139415893.
  GT1b => GQ1b. CMP-N-acetylneuraminate + GT1b <=> CMP + GQ1b (R05950, EC 2.4.99.-). Catalysed by alpha-N-acetyl-neuraminate alpha-2,8-sialyltransferase (sialyltransferase 8E): 139387932.
  GT1b => GQ1balpha. CMP-N-acetylneuraminate + GT1b <=> CMP + GQ1balpha (R05951). Catalysed by N-acetylgalactosaminide alpha-2,6-sialyltransferase (sialyltransferase 7F): 139388513, st6galnac6.
  GT3 => GT2. UDP-N-acetyl-D-galactosamine + GT3 <=> UDP + GT2 (R05952, EC 2.4.1.92). Catalysed by (N-Acetylneuraminyl)-galactosylglucosylceramide N-acetylgalactosaminyltransferase: 139371085, 139413525, 139416834.
  GT2 => GT1c. UDP-D-galactose + GT2 <=> UDP + GT1c (R05953, EC 2.4.1.62). Catalysed by ganglioside galactosyltransferase: b3galt4, 139417211.

Modules complete in this genome:
  Glycosphingolipid biosynthesis, ganglio series, LacCer => GT3 (M00069)
